Pathway: Pentose and glucuronate interconversions - Chrysoperla carnea
KEGG pathway ccrn00040
Organism: Chrysoperla carnea (Eukaryotes > Animals > Insects > other Insecta)
The steps and any description are KEGG's general ones. This genome's genes are matched to them by orthology.
Class: Metabolism > Carbohydrate metabolism

## Glucuronate pathway (uronate pathway) (module M00014, complete in this genome)
Step 1: UDP-glucose <=> UDP-glucuronate. UDP-glucose + H2O + 2 NAD+ <=> UDP-glucuronate + 2 NADH + 2 H+ (R00286, EC 1.1.1.22). Catalysed by UDPglucose 6-dehydrogenase: sgl (123295509).
Step 2: UDP-glucuronate <=> beta-D-Glucuronoside. UDP-glucuronate + ROH <=> UDP + beta-D-Glucuronoside (R01383, EC 2.4.1.17). Catalysed by glucuronosyltransferase: 123291673, 123291924, 123292504, 123295930, 123295979, 123296044, 123296045, 123296046, 123296047, 123296048, 123296369, 123296451, 123296452, 123296453, 123296454, 123296590, 123296839, 123298942, 123298986, 123300327, 123301246, 123301252.
Step 3: beta-D-Glucuronoside => D-Glucuronate. H2O + beta-D-Glucuronoside <=> D-Glucuronate + Alcohol (R01478, EC 3.2.1.31). Catalysed by beta-glucuronidase: 123291940, 123291966.
Step 4: D-Glucuronate <=> L-Gulonate. L-Gulonate + NADP+ <=> D-Glucuronate + NADPH + H+ (R01481, EC 1.1.1.2). Catalysed by alcohol dehydrogenase (NADP+): 123293846, 123294269.
Step 5: L-Gulonate <=> 3-Dehydro-L-gulonate. L-Gulonate + NAD+ <=> 3-Dehydro-L-gulonate + NADH + H+ (R02640, EC 1.1.1.45). Catalysed by L-gulonate 3-dehydrogenase: Had1 (123291514).
Step 6: 3-Dehydro-L-gulonate <=> L-Xylulose. Reaction R01905. No gene is listed for this step.
Step 7: L-Xylulose <=> Xylitol. Xylitol + NADP+ <=> L-Xylulose + NADPH + H+ (R01904, EC 1.1.1.10). Catalysed by L-xylulose reductase: 123295115, 123295636.
Step 8: Xylitol <=> D-Xylulose. Xylitol + NAD+ <=> D-Xylulose + NADH + H+ (R01896, EC 1.1.1.14). Catalysed by L-iditol 2-dehydrogenase: 123297716, 123304945.
Step 9: D-Xylulose <=> D-Xylulose 5-phosphate. ATP + D-Xylulose <=> ADP + D-Xylulose 5-phosphate (R01639, EC 2.7.1.17). Catalysed by xylulokinase: 123300237.

## Further reactions
D-Glucose 1-phosphate => UDP-glucose. UTP + D-Glucose 1-phosphate <=> Diphosphate + UDP-glucose (R00289, EC 2.7.7.9). Catalysed by UTP--glucose-1-phosphate uridylyltransferase: 123293777, UGP (123297971).
Xylitol <=> D-Xylose. Xylitol + NADP+ <=> D-Xylose + NADPH + H+ (R01431, EC 1.1.1.21). Catalysed by aldehyde reductase: 123297251, 123297292, 123304921, 123304995, 123305028.
D-Xylose => D-Xylonolactone. D-Xylose + NADP+ <=> D-Xylonolactone + NADPH + H+ (R01430, EC 1.1.1.179). Catalysed by dihydrodiol dehydrogenase / D-xylose 1-dehydrogenase (NADP): 123299823.
D-Xylose <=> D-Xylulose (R01432, EC 5.3.1.5). Catalysed by xylose isomerase: 123298731.
D-Ribulose 5-phosphate <=> D-Xylulose 5-phosphate (R01529, EC 5.1.3.1). Catalysed by ribulose-phosphate 3-epimerase: Rpe (123290858).
D-Ribulose <=> D-Ribulose 5-phosphate. ATP + D-Ribulose <=> ADP + D-Ribulose 5-phosphate (R01526, EC 2.7.1.47). Catalysed by D-ribulokinase: 123294894.
L-Arabitol <=> L-Arabinose. L-Arabitol + NAD+ <=> L-Arabinose + NADH + H+ (R01758, EC 1.1.1.21). Catalysed by aldehyde reductase: 123297251, 123297292, 123304921, 123304995, 123305028.
L-Arabitol <=> L-Arabinose. L-Arabitol + NADP+ <=> L-Arabinose + NADPH + H+ (R01759, EC 1.1.1.21). Catalysed by aldehyde reductase: 123297251, 123297292, 123304921, 123304995, 123305028.
D-Arabitol <=> D-Xylulose. D-Arabitol + NADP+ <=> D-Xylulose + NADPH + H+ (R07143, EC 1.1.1.287). Catalysed by D-arabinitol dehydrogenase (NADP+): 123300054, 123300533, 123300766.
D-Arabitol <=> D-Ribulose. D-Arabitol + NADP+ <=> D-Ribulose + NADPH + H+ (R07144, EC 1.1.1.287). Catalysed by D-arabinitol dehydrogenase (NADP+): 123300054, 123300533, 123300766.

## Modules complete in this genome
Glucuronate pathway (uronate pathway) (M00014)
